EMBL GEMs Lactobacillus senmaizukei DSM 21775 NBRC 103853: Energy Metabolism
Organism: Lactobacillus senmaizukei DSM 21775 NBRC 103853
3 reactions and 2 genes.
The model file names no subsystems; reactions are grouped by the subsystem or pathway that their identifiers have in BiGG, VMH, KEGG or MetaCyc, so a group may be only a fragment of its pathway.

1. Quinon:iron(III) oxidoreductase
   2 Fe3+ [extracellular space] + Ubiquinol [cytosol] => 2 Fe2+ [extracellular space] + 2 H+ [extracellular space] + Ubiquinone [cytosol]

2. NAD:FAD oxidoreductase
   FADH2 + 2 NAD+ + Ferredoxin (reduced form 4:2) <=> FAD + 2 NADH + Ferredoxin (oxidized form 4:2)  (cytosol)
   Genes: WP_061775615.1 and WP_061775616.1

3. Succinate dehydrogenase cytochrome b
   FADH2 + Ubiquinone => FAD + Ubiquinol  (cytosol)

Genes: WP_061775615.1, WP_061775616.1